# Ski
Organism: Mus musculus (translated from human by orthology)
Identifier: Q60698
Protein name: Ski oncogene

Regulation collected from pathway and interaction resources:
- Phosphorylation at Ser380 by Aurka [PhosphoSite, REACH, SIGNOR; PMID 26138431]
- Phosphorylation at Thr455 by Akt1 [SIGNOR; PMID 19875456]